A KEGG organism pathway
Organism: Corynebacterium afermentans subsp. lipophilum (Prokaryotes > Bacteria > Actinomycetota > Corynebacterium)
Projected from a reference pathway through KEGG orthologs, so not all of it need apply to this organism.

## Genes
* rnc (CAFEL_07125): Ribonuclease 3 [K03685; EC 3.1.26.3]
* orn (CAFEL_08710): Oligoribonuclease [K13288; EC 3.1.-.-]

Name of this pathway: Ribosome biogenesis in eukaryotes - Corynebacterium afermentans subsp. lipophilum
KEGG pathway cafe03008
Class: Genetic Information Processing > Translation

Ribosomes are the cellular factories responsible for making proteins. In eukaryotes, ribosome biogenesis involves the production and correct assembly of four rRNAs and about 80 ribosomal proteins. It requires hundreds of factors not present in the mature particle. In the absence of these proteins, ribosome biogenesis is stalled and cell growth is terminated even under optimal growth conditions. The primary pre-rRNA transcript is assembled into the 90S pre-ribosome, which contains both 40S and 60S assembly factors. Within this complex, the pre-rRNA is cleaved. pre-60S ribosomes are subjected to several sequential processing steps in the nucleoplasm involving numerous assembly intermediates before it is exported to the cytoplasm and matured into the 60S ribosomal subunit. The pre-40S ribosome is matured to the small ribosomal subunit in the cytoplasm by cleavage.
